Phytoene biosynthesis in Mycolicibacterium duvalii

Class: Carotenoid biosynthesis. Proteins placed by automatic annotation (unreviewed entries).

Other members. Genes: MDUV_31940 (A0A7I7K433)
